Organism: Oryza alta
Source: MapMan bin assignment (PLAZA 5.0)

Genes assigned to this bin (2):
- GWHGAZTO030194
- GWHGAZTO079884

MapMan bin: RNA processing > organelle machinery > post-transcriptional gene expression regulation > mitochondrial transcript stability factor (MTSF1)
Identifier: 16.11.5.7
Parent bin: RNA processing > organelle machinery > post-transcriptional gene expression regulation
